p75 NTR receptor-mediated signalling

Organism: Canis familiaris
Source: Reactome R-CFA-193704; GO: neurotrophin TRK receptor signaling pathway (GO:0048011)

Inferred computationally, by protein orthology, from the curated human pathway; names of forms and residue numbers follow that pathway's proteins.

Part of: Death Receptor Signaling
Sub-pathways:
- p75NTR regulates axonogenesis
- Regulated proteolysis of p75NTR
- NFG and proNGF binds to p75NTR
- Cell death signalling via NRAGE, NRIF and NADE
- p75NTR signals via NF-kB

PMID: 16939974, 12671646, 16025106, 16699811

Genes (sub-pathways included) (81): A0A8I3NUE4, A0A8I3P9Q7, A0A8I3PFZ3, A0A8I3PH63, A0A8I3PVV6, ABR, ADAM17, AKAP13, APH1A, APH1B, ARHGDIA, ARHGEF1, ARHGEF10, ARHGEF10L, ARHGEF11, ARHGEF12, ARHGEF15, ARHGEF16, ARHGEF17, ARHGEF19, ARHGEF2, ARHGEF25, ARHGEF26, ARHGEF3, ARHGEF33, ARHGEF37, ARHGEF38, ARHGEF39, ARHGEF4, ARHGEF5, ARHGEF6, ARHGEF7, BAD, BCL2L11, CASP3, ECT2, FGD1, FGD2, FGD3, FGD4, GNA13, IKBKB, IRAK1, ITGB3BP, ITSN1, KALRN, LINGO1, MAPK8, MCF2, MCF2L, MYD88, NCSTN, NET1, NFKBIA, NGEF, NGF, NGFR, OMG, PLEKHG2, PLEKHG5, PREX1, PRKCI, PSEN1, PSEN2, PSENEN, RAC1, RASGRF2, RIPK2, RPS27A, RTN4, SOS1, SOS2, SQSTM1, TIAM1, TIAM2, TRAF6, UBA52, VAV1, VAV2, VAV3, YWHAE